5-phospho-alpha-D-ribose 1-diphosphate biosynthesis in Burkholderia ambifaria AMMD

Class: Metabolic intermediate biosynthesis. Proteins placed by automatic annotation (unreviewed entries).

Sub-pathway: 5-phospho-alpha-D-ribose 1-diphosphate from D-ribose 5-phosphate (route I)
Step 1 of 1: ribose-phosphate diphosphokinase (EC 2.7.6.1). Genes: prs (Bamb_2862, Q0BBQ5)
  D-ribose 5-phosphate + ATP = 5-phospho-alpha-D-ribose 1-diphosphate + AMP + H(+) [RHEA:15609]
